Inositol phosphate metabolism - Corynebacterium durum
KEGG pathway cdur00562
Organism: Corynebacterium durum (Prokaryotes > Bacteria > Actinomycetota > Corynebacterium)
Genes are placed on KEGG's reference pathway by orthology. The organism may not use every step.
Class: Metabolism > Carbohydrate metabolism

## Reactions
- 1D-myo-Inositol 3-phosphate => myo-Inositol. 1D-myo-Inositol 3-phosphate + H2O <=> myo-Inositol + Orthophosphate (R01187, EC 3.1.3.25). Catalysed by myo-inositol-1(or 4)-monophosphatase: suhB2 (CDUR_07530), impA (CDUR_08655).
- Inositol 1-phosphate => myo-Inositol. Inositol 1-phosphate + H2O <=> myo-Inositol + Orthophosphate (R01185, EC 3.1.3.25). Catalysed by myo-inositol-1(or 4)-monophosphatase: suhB2, impA.
- Glycerone phosphate => D-Glyceraldehyde 3-phosphate. D-Glyceraldehyde 3-phosphate <=> Glycerone phosphate (R01015, EC 5.3.1.1). Catalysed by triosephosphate isomerase (TIM): tpiA (CDUR_06325).
- 1D-myo-Inositol 3-phosphate => 1-Phosphatidyl-1D-myo-inositol 3-phosphate. 1D-myo-Inositol 3-phosphate + CDP-diacylglycerol <=> 1-Phosphatidyl-1D-myo-inositol 3-phosphate + CMP (R13328, EC 2.7.8.-). Catalysed by phosphatidylinositol phosphate synthase: pgsA1 (CDUR_07400).
- myo-Inositol 4-phosphate => myo-Inositol. myo-Inositol 4-phosphate + H2O <=> myo-Inositol + Orthophosphate (R01186, EC 3.1.3.25). Catalysed by myo-inositol-1(or 4)-monophosphatase: suhB2, impA.
